Pyrimidine biosynthesis in Niveispirillum cyanobacteriorum TH16

Genome GCF_002868735.1 (Alphaproteobacteria); 10 of 10 orthologous groups present.

- PyrB, Asparta (COG0540; Hte carbamoyltransferase, catalytic subunit): C0V82_RS04405 (WP_102111277.1, 322 aa)
- PyrC, Dihydroorotase (COG0418; EC 3.5.2.3): C0V82_RS08825 (WP_102112013.1, 350 aa)
  (S)-dihydroorotate + H2O = N-carbamoyl-L-aspartate + H(+)
- AllB, Dihydroorotase (COG0044; EC 3.5.2.3): C0V82_RS03660 (WP_102111163.1, 428 aa)
  (S)-dihydroorotate + H2O = N-carbamoyl-L-aspartate + H(+)
- PyrD, Dihydroorotate dehydrogenase (COG0167; EC 1.3.5.2): C0V82_RS10540 (WP_102112304.1, 353 aa)
  (S)-dihydroorotate + a quinone = orotate + a quinol
- PyrE, Orotate phosphoribosyltransferase (COG0461; EC 2.4.2.10): C0V82_RS08830 (WP_102112014.1, 225 aa)
  orotidine 5'-phosphate + diphosphate = orotate + 5-phospho-alpha-D-ribose 1-diphosphate
- PyrF, Orotidine-5'-phosphate decarboxylase (COG0284; EC 4.1.1.23): C0V82_RS10750 (WP_102112343.1, 238 aa)
  orotidine 5'-phosphate + H(+) = UMP + CO2
- Adk, Adenylate kinase (COG0563; EC 2.7.4.3): C0V82_RS15265 (WP_054168343.1, 214 aa)
  AMP + ATP = 2 ADP
- PyrH, Uridylate kinase (COG0528; EC 2.7.4.22): C0V82_RS06070 (WP_094456925.1, 240 aa)
  UMP + ATP = UDP + ADP
- Ndk, Nucleoside diphosphate kinase (COG0105; EC 2.7.4.6): C0V82_RS13405 (WP_054166643.1, 140 aa)
  (1) a ribonucleoside 5'-diphosphate + ATP = a ribonucleoside 5'-triphosphate + ADP. (2) a 2'-deoxyribonucleoside 5'-diphosphate + ATP = a 2'-deoxyribonucleoside 5'-triphosphate + ADP
- PyrG, CTP synthase (UTP-ammonia lyase) (COG0504; EC 6.3.4.2): C0V82_RS02615 (WP_102111005.1, 542 aa)
  UTP + L-glutamine + ATP + H2O = CTP + L-glutamate + ADP + phosphate + 2 H(+)
